Arginine biosynthesis in Terrihabitans soli IZ6

Genome GCF_014191545.1 (Alphaproteobacteria); 11 of 12 orthologous groups present.

- ArgJ, Glutamate N-acetyltransferase (ornithine transacetylase) (COG1364; EC 2.3.1.1;EC 2.3.1.35): IZ6_RS02270 (WP_222876408.1, 410 aa)
  L-glutamate + acetyl-CoA = N-acetyl-L-glutamate + CoA + H(+); N(2)-acetyl-L-ornithine + L-glutamate = N-acetyl-L-glutamate + L-ornithine
- ArgB, N-acetylglutamate kinase (COG0548; EC 2.7.2.8): IZ6_RS12255 (WP_222875330.1, 296 aa)
  N-acetyl-L-glutamate + ATP = N-acetyl-L-glutamyl 5-phosphate + ADP
- ArgC, N-acetyl-gamma-glutamylphosphate reductase (COG0002; EC 1.2.1.38): IZ6_RS08170 (WP_222874583.1, 350 aa)
  N-acetyl-L-glutamate 5-semialdehyde + phosphate + NADP(+) = N-acetyl-L-glutamyl 5-phosphate + NADPH + H(+)
- ArgD, Acetylornithine aminotransferase (COG0160; EC 2.6.1.11): IZ6_RS03360 (WP_222876601.1, 442 aa), IZ6_RS10235 (WP_222874959.1, 483 aa)
  N(2)-acetyl-L-ornithine + 2-oxoglutarate = N-acetyl-L-glutamate 5-semialdehyde + L-glutamate
- ArgD, Acetylornithine aminotransferase (COG4992; EC 2.6.1.11;EC 2.6.1.17): IZ6_RS13525 (WP_222875569.1, 400 aa)
  N(2)-acetyl-L-ornithine + 2-oxoglutarate = N-acetyl-L-glutamate 5-semialdehyde + L-glutamate; N-succinyl-(2S,6S)-2,6-diaminopimelate + 2-oxoglutarate = (S)-2-succinylamino-6-oxoheptanedioate + L-glutamate
- ArgE, Acetylornithine deacetylase (COG0624; EC 3.5.1.16): IZ6_RS04985 (WP_222876898.1, 462 aa), IZ6_RS06960 (WP_222877272.1, 415 aa), IZ6_RS13505 (WP_222875565.1, 386 aa), IZ6_RS14910 (WP_222875823.1, 419 aa)
  N(2)-acetyl-L-ornithine + H2O = L-ornithine + acetate
- CarA, Carbamoylphosphate synthase small subunit (COG0505; EC 6.3.5.5): IZ6_RS10860 (WP_222875072.1, 398 aa)
  hydrogencarbonate + L-glutamine + 2 ATP + H2O = carbamoyl phosphate + L-glutamate + 2 ADP + phosphate + 2 H(+)
- CarB, Carbamoylphosphate synthase large subunit (COG0458; EC 6.3.5.5): IZ6_RS10940 (WP_222875087.1, 1140 aa)
  hydrogencarbonate + L-glutamine + 2 ATP + H2O = carbamoyl phosphate + L-glutamate + 2 ADP + phosphate + 2 H(+)
- ArgF, Ornithine carbamoyltransferase (COG0078; EC 2.1.3.3): IZ6_RS13520 (WP_222875568.1, 315 aa)
  carbamoyl phosphate + L-ornithine = L-citrulline + phosphate + H(+)
- ArgG, Argininosuccinate synthase (COG0137; EC 6.3.4.5): IZ6_RS15735 (WP_222875969.1, 410 aa)
  L-citrulline + L-aspartate + ATP = 2-(N(omega)-L-arginino)succinate + AMP + diphosphate + H(+)
- ArgH, Argininosuccinate lyase (COG0165; EC 4.3.2.1): IZ6_RS01485 (WP_222876264.1, 463 aa)
  2-(N(omega)-L-arginino)succinate = fumarate + L-arginine
Not found in this genome: ArgA (COG1246)
